Lipoprotein biosynthesis (signal peptide cleavage) in Serratia ficaria

Class: Protein modification. Proteins placed by automatic annotation (unreviewed entries).

Other members. Genes: lspA (SAMEA4384070_00727, A0A240AXF7)
